Gut microbiome atlas model msp_0358: Glycolysis / Gluconeogenesis
Organism: unclassified Anaerobutyricum (metagenomic species pangenome msp_0358)
19 reactions.
The model file names no subsystems; reactions are grouped by the subsystem or pathway that their identifiers have in BiGG, VMH, KEGG or MetaCyc, so a group may be only a fragment of its pathway.

reaction | equation | compartment | EC | gene rule | PMID
ATP:oxaloacetate carboxy-lyase (transphosphorylating) | ATP + Oxaloacetate + H+ → ADP + CO2 + Phosphoenolpyruvate | cytosol | 4.1.1.49 | - | -
ATP:pyruvate O2-phosphotransferase | ADP + Phosphoenolpyruvate → ATP + Pyruvate | cytosol | 2.7.1.40 | - | -
pyruvate:thiamin diphosphate acetaldehydetransferase | Pyruvate + TPP + H+ → CO2 + 2-Hydroxyethyl-ThPP | cytosol | 1.2.4.1, 2.2.1.6, 4.1.1.1 | - | -
(S)-Lactate:NAD+ oxidoreductase | NADH + Pyruvate + H+ → NAD + L-Lactate | cytosol | 1.1.1.27 | - | -
pyruvate:ferredoxin 2-oxidoreductase (CoA-acetylating) | CoA + Pyruvate + 2 Oxidizedferredoxin → CO2 + Acetyl-CoA + 2 H+ + 2 Reducedferredoxin | cytosol | 1.2.7.1 | - | -
2-Phospho-D-glycerate hydro-lyase | 2-Phospho-D-glycerate ⇌ H2O + Phosphoenolpyruvate | cytosol | 4.2.1.11 | - | -
Ethanol:NAD+ oxidoreductase | NAD + Ethanol ⇌ NADH + H+ + Acetaldehyde | cytosol | 1.1.1.1, 1.1.1.71 | - | -
alpha-D-Glucose 1-phosphate 1,6-phosphomutase | Glucose-1-phosphate ⇌ D-glucose-6-phosphate | cytosol | 5.4.2.2, 5.4.2.5 | - | -
alpha-D-Glucose 6-phosphate ketol-isomerase | D-glucose-6-phosphate ⇌ beta-D-Glucose 6-phosphate | cytosol | 5.1.3.15, 5.3.1.9 | - | -
beta-D-Glucose 6-phosphate ketol-isomerase | beta-D-Glucose 6-phosphate ⇌ D-fructose-6-phosphate | cytosol | 5.3.1.9 | - | -
D-Glyceraldehyde-3-phosphate ketol-isomerase | Glyceraldehyde3-phosphate ⇌ Glycerone-phosphate | cytosol | 5.3.1.1 | - | -
D-Glyceraldehyde-3-phosphate:NAD+ oxidoreductase(phosphorylating) | NAD + Phosphate + Glyceraldehyde3-phosphate ⇌ NADH + 1,3-Bisphospho-D-glycerate | cytosol | 1.2.1.12, 1.2.1.13, 1.2.1.59 | - | -
ATP:3-phospho-D-glycerate 1-phosphotransferase | ADP + 1,3-Bisphospho-D-glycerate → ATP + H+ + 3-Phosphoglycerate | cytosol | 2.7.2.3 | - | -
2-Phospho-D-glycerate 2,3-phosphomutase | 2-Phospho-D-glycerate ⇌ 3-Phosphoglycerate | cytosol | 5.4.2.1, 5.4.2.4 | - | -
alpha-D-Glucose 1-epimerase | D-Glucose ⇌ beta-D-Glucose | cytosol | 5.1.3.3 | - | -
ATP:D-glucose 6-phosphotransferase | ATP + beta-D-Glucose → ADP + beta-D-Glucose 6-phosphate | cytosol | 2.7.1.1, 2.7.1.2 | - | -
Arbutin 6-phosphate glucohydrolase | H2O + Arbutin-6P → Quinol + beta-D-Glucose 6-phosphate | cytosol | 3.2.1.86 | - | -
Salicin 6-phosphate glucohydrolase | H2O + Salicin-6P → beta-D-Glucose 6-phosphate + Saligenin | cytosol | 3.2.1.86 | - | -
Protein-N(pai)-phosphohistidine:sugar N(pai)-phosphotransferase | D-Glucose + H+ + Protein N-pros-phosphohistidine → D-glucose-6-phosphate + Protein histidine | cytosol | 2.7.1.69 | - | -